Organism: Chlamydomonas reinhardtii
Source: MapMan bin assignment (MapMan 3, JGI v5.5)

Genes assigned to this bin (1):
- CHLRE_10g455650v5 (uncharacterized protein)

MapMan bin: amino acid metabolism > synthesis > aspartate family > methionine > homocysteine S-methyltransferase;amino acid metabolism > synthesis > aspartate family > methionine
Parent bin: amino acid metabolism > synthesis > aspartate family > methionine > homocysteine S-methyltransferase;amino acid metabolism > synthesis > aspartate family
